KBase model GCF_000204415.1: Pentose phosphate pathway
Organism: Methanothrix soehngenii GP6
7 reactions and 6 genes.
The model file names no subsystems; reactions are grouped by the subsystem or pathway that their identifiers have in BiGG, VMH, KEGG or MetaCyc, so a group may be only a fragment of its pathway.

1. ATP:D-ribose 5-phosphotransferase (rxn00772_c0), EC 2.7.1.15
   ATP + D-Ribose <-> ADP + H+ + ribose-5-phosphate  (cytosol)
   Genes: MCON_RS07260
   KEGG R01051

2. D-ribose-5-phosphate aldose-ketose-isomerase (rxn00777_c0), EC 5.3.1.6
   ribose-5-phosphate <-> D-Ribulose5-phosphate  (cytosol)
   Genes: rpiA [MCON_RS13260]
   KEGG R01056

3. D-arabino-hex-3-ulose-6-phosphate formaldehyde-lyase (D-ribulose-5-phosphate-forming) (rxn03643_c0), EC 4.1.2.43
   Formaldehyde + D-Ribulose5-phosphate <-> D-arabino-6-Phospho-hex-3-ulose  (cytosol)
   Genes: MCON_RS01840 and MCON_RS05920
   KEGG R05338

4. ATP:D-ribose-5-phosphate diphosphotransferase (rxn00770_c0), EC 2.7.6.1
   ATP + ribose-5-phosphate <-> AMP + H+ + PRPP  (cytosol)
   Genes: MCON_RS06915
   KEGG R01049

5. ATP:2-dehydro-3-deoxy-D-gluconate 6-phosphotransferase (rxn01123_c0), EC 2.7.1.178, 2.7.1.45
   ATP + 2-keto-3-deoxygluconate <-> ADP + H+ + 2-Keto-3-deoxy-6-phosphogluconate  (cytosol)
   Genes: MCON_RS06675
   KEGG R01541

6. Deoxyribokinase (rxn01987_c0), EC 2.7.1.15
   ADP + H+ + deoxyribose-5-phosphate <-> ATP + Thyminose  (cytosol)
   Genes: MCON_RS07260
   KEGG R02750

7. sedoheptulose-7-phosphate:D-glyceraldehyde-3-phosphate glyceronetransferase (rxn01333_c0), EC 2.2.1.2
   D-fructose-6-phosphate + D-Erythrose4-phosphate -> Glyceraldehyde3-phosphate + Sedoheptulose7-phosphate  (cytosol)
   KEGG R08575